Organism: Amborella trichopoda
Source: MapMan bin assignment (PLAZA 5.0)

Genes assigned to this bin (1):
- ATR0772G051

MapMan bin: Carbohydrate metabolism > gluconeogenesis > cytosolic fructose-1,6-bisphosphatase
Identifier: 3.10.3
Parent bin: Carbohydrate metabolism > gluconeogenesis
